Pathway: Biosynthesis of siderophore group nonribosomal peptides - Streptomyces cinereoruber
KEGG pathway scin01053
Organism: Streptomyces cinereoruber (Prokaryotes > Bacteria > Actinomycetota > Streptomyces)
Projected from a reference pathway through KEGG orthologs, so not all of it need apply to this organism.
Class: Metabolism > Metabolism of terpenoids and polyketides

## Reactions
* Chorismate <=> Isochorismate (R01717, EC 5.4.4.2). Catalysed by isochorismate synthase: dhbC (CP977_04050).
* (2S,3S)-2,3-Dihydro-2,3-dihydroxybenzoate => 2,3-Dihydroxybenzoate. (2S,3S)-2,3-Dihydro-2,3-dihydroxybenzoate + NAD+ <=> 2,3-Dihydroxybenzoate + NADH + H+ (R01505, EC 1.3.1.28). Catalysed by 2,3-dihydro-2,3-dihydroxybenzoate dehydrogenase: CP977_04045.
* 2,3-Dihydroxybenzoate => Enterochelin. 6 ATP + 3 2,3-Dihydroxybenzoate + 3 L-Serine <=> Enterochelin + 6 AMP + 6 Diphosphate (R07644, EC 6.3.2.14). Catalysed by 2,3-dihydroxybenzoate---[aryl-carrier protein] ligase: CP977_04055.
